L-threonine degradation via oxydo-reductase pathway in Thermococcus celericrescens

Class: Amino-acid degradation. Proteins placed by automatic annotation (unreviewed entries).

Sub-pathway: glycine from L-threonine
Step 1 of 2: L-threonine 3-dehydrogenase (EC 1.1.1.103). Genes: tdh (APY94_08220, A0A124EB69)
  L-threonine + NAD(+) = (2S)-2-amino-3-oxobutanoate + NADH + H(+) [RHEA:13161]
